Tetrahydrofolylpolyglutamate biosynthesis in Scytalidium lignicola

Class: Cofactor biosynthesis. Proteins placed by automatic annotation (unreviewed entries).

Member: tetrahydrofolate synthase (EC 6.3.2.17). Genes: B7463_g9997 (A0A3E2GZE9), B7463_g8943 (A0A3E2H284), B7463_g4085 (A0A3E2HFR5), B7463_g2781 (A0A3E2HJI6)
  (6S)-5,6,7,8-tetrahydrofolyl-(gamma-L-Glu)(n) + L-glutamate + ATP = (6S)-5,6,7,8-tetrahydrofolyl-(gamma-L-Glu)(n+1) + ADP + phosphate + H(+) [RHEA:10580]
Other members. Genes: B7463_g9551 (A0A3E2H0C3), B7463_g8415 (A0A3E2H3F7)
